Pathway: Fatty acid biosynthesis - Caldicellulosiruptor obsidiansis
KEGG pathway cob00061
Organism: Caldicellulosiruptor obsidiansis (Prokaryotes > Bacteria > other Bacillota > Caldicellulosiruptor)
The steps and any description are KEGG's general ones. This genome's genes are matched to them by orthology.
Class: Metabolism > Lipid metabolism

[Fatty acid biosynthesis, initiation (module M00082, partly present)]
(1) Acetyl-CoA <=> Malonyl-CoA. Reaction R00742. No gene is listed for this step.
(2) Malonyl-CoA => Malonyl-[acyl-carrier protein]. Malonyl-CoA + Acyl-carrier protein <=> CoA + Malonyl-[acyl-carrier protein] (R01626, EC 2.3.1.39). Catalysed by [acyl-carrier-protein] S-malonyltransferase: COB47_1377.
(3) From the substrate of step 1: Acetyl-CoA => Acetyl-[acyl-carrier protein]. Reaction R01624. No gene is listed for this step.
(4) Acetyl-[acyl-carrier protein] + Malonyl-[acyl-carrier protein] => Acetoacetyl-[acp]. Acetyl-[acyl-carrier protein] + Malonyl-[acyl-carrier protein] <=> Acetoacetyl-[acp] + CO2 + Acyl-carrier protein (R04355, EC 2.3.1.179). Catalysed by 3-oxoacyl-[acyl-carrier-protein] synthase II: COB47_1374.
  Alternative to steps 3-4: Acetyl-CoA + Malonyl-[acyl-carrier protein] => Acetoacetyl-[acp]. Acetyl-CoA + Malonyl-[acyl-carrier protein] <=> Acetoacetyl-[acp] + CoA + CO2 (R10707, EC 2.3.1.180). Catalysed by 3-oxoacyl-[acyl-carrier-protein] synthase III: COB47_1378.

[Further reactions]
  Acetoacetyl-[acp] <=> (3R)-3-Hydroxybutanoyl-[acyl-carrier protein]. (3R)-3-Hydroxybutanoyl-[acyl-carrier protein] + NADP+ <=> Acetoacetyl-[acp] + NADPH + H+ (R04533, EC 1.1.1.100). Catalysed by 3-oxoacyl-[acyl-carrier protein] reductase: COB47_1376, COB47_0322.
  (3R)-3-Hydroxybutanoyl-[acyl-carrier protein] <=> But-2-enoyl-[acyl-carrier protein]. (3R)-3-Hydroxybutanoyl-[acyl-carrier protein] <=> But-2-enoyl-[acyl-carrier protein] + H2O (R04428, EC 4.2.1.59). Catalysed by 3-hydroxyacyl-[acyl-carrier-protein] dehydratase: COB47_1817.
  Butyryl-[acp] + Malonyl-[acyl-carrier protein] => 3-Oxohexanoyl-[acp]. Butyryl-[acp] + Malonyl-[acyl-carrier protein] <=> 3-Oxohexanoyl-[acp] + CO2 + Acyl-carrier protein (R04952, EC 2.3.1.179). Catalysed by 3-oxoacyl-[acyl-carrier-protein] synthase II: COB47_1374.
  3-Oxohexanoyl-[acp] <=> (3R)-3-Hydroxyhexanoyl-[acyl-carrier protein]. (3R)-3-Hydroxyhexanoyl-[acyl-carrier protein] + NADP+ <=> 3-Oxohexanoyl-[acp] + NADPH + H+ (R04953, EC 1.1.1.100). Catalysed by 3-oxoacyl-[acyl-carrier protein] reductase: COB47_1376, COB47_0322.
  (3R)-3-Hydroxyhexanoyl-[acyl-carrier protein] <=> trans-Hex-2-enoyl-[acp]. (3R)-3-Hydroxyhexanoyl-[acyl-carrier protein] <=> trans-Hex-2-enoyl-[acp] + H2O (R04954, EC 4.2.1.59). Catalysed by 3-hydroxyacyl-[acyl-carrier-protein] dehydratase: COB47_1817.
  Hexanoyl-[acp] + Malonyl-[acyl-carrier protein] => 3-Oxooctanoyl-[acp]. Hexanoyl-[acp] + Malonyl-[acyl-carrier protein] <=> 3-Oxooctanoyl-[acp] + CO2 + Acyl-carrier protein (R04957, EC 2.3.1.179). Catalysed by 3-oxoacyl-[acyl-carrier-protein] synthase II: COB47_1374.
  3-Oxooctanoyl-[acp] <=> (3R)-3-Hydroxyoctanoyl-[acyl-carrier protein]. (3R)-3-Hydroxyoctanoyl-[acyl-carrier protein] + NADP+ <=> 3-Oxooctanoyl-[acp] + NADPH + H+ (R04536, EC 1.1.1.100). Catalysed by 3-oxoacyl-[acyl-carrier protein] reductase: COB47_1376, COB47_0322.
  (3R)-3-Hydroxyoctanoyl-[acyl-carrier protein] <=> trans-Oct-2-enoyl-[acp]. (3R)-3-Hydroxyoctanoyl-[acyl-carrier protein] <=> trans-Oct-2-enoyl-[acp] + H2O (R04537, EC 4.2.1.59). Catalysed by 3-hydroxyacyl-[acyl-carrier-protein] dehydratase: COB47_1817.
  Octanoyl-[acp] + Malonyl-[acyl-carrier protein] => 3-Oxodecanoyl-[acp]. Octanoyl-[acp] + Malonyl-[acyl-carrier protein] <=> 3-Oxodecanoyl-[acp] + CO2 + Acyl-carrier protein (R04960, EC 2.3.1.179). Catalysed by 3-oxoacyl-[acyl-carrier-protein] synthase II: COB47_1374.
  3-Oxodecanoyl-[acp] <=> (3R)-3-Hydroxydecanoyl-[acyl-carrier protein]. (3R)-3-Hydroxydecanoyl-[acyl-carrier protein] + NADP+ <=> 3-Oxodecanoyl-[acp] + NADPH (R04534, EC 1.1.1.100). Catalysed by 3-oxoacyl-[acyl-carrier protein] reductase: COB47_1376, COB47_0322.
  (3R)-3-Hydroxydecanoyl-[acyl-carrier protein] <=> trans-Dec-2-enoyl-[acp]. (3R)-3-Hydroxydecanoyl-[acyl-carrier protein] <=> trans-Dec-2-enoyl-[acp] + H2O (R04535, EC 4.2.1.59). Catalysed by 3-hydroxyacyl-[acyl-carrier-protein] dehydratase: COB47_1817.
  Decanoyl-[acp] + Malonyl-[acyl-carrier protein] => 3-Oxododecanoyl-[acp]. Decanoyl-[acp] + Malonyl-[acyl-carrier protein] <=> 3-Oxododecanoyl-[acp] + CO2 + Acyl-carrier protein (R04963, EC 2.3.1.179). Catalysed by 3-oxoacyl-[acyl-carrier-protein] synthase II: COB47_1374.
  3-Oxododecanoyl-[acp] <=> (3R)-3-Hydroxydodecanoyl-[acyl-carrier protein]. (3R)-3-Hydroxydodecanoyl-[acyl-carrier protein] + NADP+ <=> 3-Oxododecanoyl-[acp] + NADPH + H+ (R04964, EC 1.1.1.100). Catalysed by 3-oxoacyl-[acyl-carrier protein] reductase: COB47_1376, COB47_0322.
  (3R)-3-Hydroxydodecanoyl-[acyl-carrier protein] <=> trans-Dodec-2-enoyl-[acp]. (3R)-3-Hydroxydodecanoyl-[acyl-carrier protein] <=> trans-Dodec-2-enoyl-[acp] + H2O (R04965, EC 4.2.1.59). Catalysed by 3-hydroxyacyl-[acyl-carrier-protein] dehydratase: COB47_1817.
  Dodecanoyl-[acyl-carrier protein] + Malonyl-[acyl-carrier protein] => 3-Oxotetradecanoyl-[acp]. Dodecanoyl-[acyl-carrier protein] + Malonyl-[acyl-carrier protein] <=> 3-Oxotetradecanoyl-[acp] + CO2 + Acyl-carrier protein (R04726, EC 2.3.1.179). Catalysed by 3-oxoacyl-[acyl-carrier-protein] synthase II: COB47_1374.
  3-Oxotetradecanoyl-[acp] <=> (3R)-3-Hydroxytetradecanoyl-[acyl-carrier protein]. (3R)-3-Hydroxytetradecanoyl-[acyl-carrier protein] + NADP+ <=> 3-Oxotetradecanoyl-[acp] + NADPH + H+ (R04566, EC 1.1.1.100). Catalysed by 3-oxoacyl-[acyl-carrier protein] reductase: COB47_1376, COB47_0322.
  (3R)-3-Hydroxytetradecanoyl-[acyl-carrier protein] <=> trans-Tetradec-2-enoyl-[acp]. (3R)-3-Hydroxytetradecanoyl-[acyl-carrier protein] <=> trans-Tetradec-2-enoyl-[acp] + H2O (R04568, EC 4.2.1.59). Catalysed by 3-hydroxyacyl-[acyl-carrier-protein] dehydratase: COB47_1817.
  Tetradecanoyl-[acp] + Malonyl-[acyl-carrier protein] => 3-Oxohexadecanoyl-[acp]. Tetradecanoyl-[acp] + Malonyl-[acyl-carrier protein] <=> 3-Oxohexadecanoyl-[acp] + CO2 + Acyl-carrier protein (R04968, EC 2.3.1.179). Catalysed by 3-oxoacyl-[acyl-carrier-protein] synthase II: COB47_1374.
  3-Oxohexadecanoyl-[acp] <=> (3R)-3-Hydroxypalmitoyl-[acyl-carrier protein]. (3R)-3-Hydroxypalmitoyl-[acyl-carrier protein] + NADP+ <=> 3-Oxohexadecanoyl-[acp] + NADPH + H+ (R04543, EC 1.1.1.100). Catalysed by 3-oxoacyl-[acyl-carrier protein] reductase: COB47_1376, COB47_0322.
  (3R)-3-Hydroxypalmitoyl-[acyl-carrier protein] <=> trans-Hexadec-2-enoyl-[acp]. (3R)-3-Hydroxypalmitoyl-[acyl-carrier protein] <=> trans-Hexadec-2-enoyl-[acp] + H2O (R04544, EC 4.2.1.59). Catalysed by 3-hydroxyacyl-[acyl-carrier-protein] dehydratase: COB47_1817.
  Acyl-[acyl-carrier protein] + Malonyl-[acyl-carrier protein] => 3-Oxoacyl-[acyl-carrier protein]. Acyl-[acyl-carrier protein] + Malonyl-[acyl-carrier protein] <=> 3-Oxoacyl-[acyl-carrier protein] + CO2 + Acyl-carrier protein (R02768, EC 2.3.1.179). Catalysed by 3-oxoacyl-[acyl-carrier-protein] synthase II: COB47_1374.
  3-Oxoacyl-[acyl-carrier protein] <=> (3R)-3-Hydroxyacyl-[acyl-carrier protein]. (3R)-3-Hydroxyacyl-[acyl-carrier protein] + NADP+ <=> 3-Oxoacyl-[acyl-carrier protein] + NADPH + H+ (R02767, EC 1.1.1.100). Catalysed by 3-oxoacyl-[acyl-carrier protein] reductase: COB47_1376, COB47_0322.
  (3R)-3-Hydroxyacyl-[acyl-carrier protein] <=> trans-2,3-Dehydroacyl-[acyl-carrier protein]. (3R)-3-Hydroxyacyl-[acyl-carrier protein] <=> trans-2,3-Dehydroacyl-[acyl-carrier protein] + H2O (R10208, EC 4.2.1.59). Catalysed by 3-hydroxyacyl-[acyl-carrier-protein] dehydratase: COB47_1817.
  Hexadecanoyl-[acp] + Malonyl-[acyl-carrier protein] => 3-Oxostearoyl-[acp]. Hexadecanoyl-[acp] + Malonyl-[acyl-carrier protein] <=> 3-Oxostearoyl-[acp] + Acyl-carrier protein + CO2 (R07762, EC 2.3.1.179). Catalysed by 3-oxoacyl-[acyl-carrier-protein] synthase II: COB47_1374.
  3-Oxostearoyl-[acp] <=> (3R)-3-Hydroxyoctadecanoyl-[acyl-carrier protein]. 3-Oxostearoyl-[acp] + NADPH + H+ <=> (3R)-3-Hydroxyoctadecanoyl-[acyl-carrier protein] + NADP+ (R07763, EC 1.1.1.100). Catalysed by 3-oxoacyl-[acyl-carrier protein] reductase: COB47_1376, COB47_0322.
  (3R)-3-Hydroxyoctadecanoyl-[acyl-carrier protein] <=> (2E)-Octadecenoyl-[acp]. (3R)-3-Hydroxyoctadecanoyl-[acyl-carrier protein] <=> (2E)-Octadecenoyl-[acp] + H2O (R07764, EC 2.3.1.-, 4.2.1.-). Catalysed by 3-hydroxyacyl-[acyl-carrier-protein] dehydratase: COB47_1817.

[Other genes on the map]
  COB47_1375: acyl carrier protein [K02078]
